Dimethylallyl diphosphate biosynthesis in Halonotius pteroides

Class: Isoprenoid biosynthesis. Proteins placed by automatic annotation (unreviewed entries).

Other members. Genes: DP106_05840 (A0A3A6QQM4)
